Organism: Muntiacus reevesi. Proteins placed by automatic annotation (unreviewed entries).

Sub-pathway: CTP from cytidine
Step 1 of 3: uridine/cytidine kinase (EC 2.7.1.48). Genes: FD755_007466 (A0A5J5MJQ6), FD755_000111 (A0A5J5MXX5)
  uridine + ATP = UMP + ADP + H(+) [RHEA:16825]
  cytidine + ATP = CMP + ADP + H(+) [RHEA:24674]
Step 1 of 3: uridine/cytidine kinase (EC 2.7.1.48). Genes: FD755_004398 (A0A5J5MPY6)
  cytidine + ATP = CMP + ADP + H(+) [RHEA:24674]
  uridine + ATP = UMP + ADP + H(+) [RHEA:16825]

Pathway: CTP biosynthesis via salvage pathway (pyrimidine metabolism) in Muntiacus reevesi.
